Thiamine metabolism - Megalopta genalis
KEGG pathway mgen00730
Organism: Megalopta genalis (Eukaryotes > Animals > Insects > Hymenoptera)
Genes are placed on KEGG's reference pathway by orthology. The organism may not use every step.
Class: Metabolism > Metabolism of cofactors and vitamins

Reactions
* Thiamin monophosphate => Thiamine. Thiamin monophosphate + H2O <=> Thiamine + Orthophosphate (R02135, EC 3.1.3.1, 3.1.3.2). Catalysed by alkaline phosphatase: 117219774, 117226468, 117229607; low molecular weight phosphotyrosine protein phosphatase: 117225047, 117225048.
* Thiamine => Thiamin diphosphate. ATP + Thiamine <=> AMP + Thiamin diphosphate (R00619, EC 2.7.6.2). Catalysed by thiamine pyrophosphokinase: 117225571.
* Thiamin diphosphate => Thiamin triphosphate. Thiamin diphosphate + ADP <=> Thiamin triphosphate + AMP (R11319, EC 2.7.4.3). Catalysed by adenylate kinase: 117220389, Ak2 (117225104), Ak1 (117225570).
* [Enzyme]-cysteine + L-Cysteine => [Enzyme]-S-sulfanylcysteine. [Enzyme]-cysteine + L-Cysteine <=> [Enzyme]-S-sulfanylcysteine + L-Alanine (R07460, EC 2.8.1.7). Catalysed by cysteine desulfurase: Nfs1 (117223699).
